A KEGG organism pathway
Organism: Flagellimonas marinaquae (Prokaryotes > Bacteria > Bacteroidota > Flagellimonas)
The steps and any description are KEGG's general ones. This genome's genes are matched to them by orthology.

Reaction sequence 1
1) L-Ornithine <=> L-Glutamate 5-semialdehyde. L-Ornithine + 2-Oxoglutarate <=> L-Glutamate 5-semialdehyde + L-Glutamate (R00667, EC 2.6.1.13). Catalysed by ornithine--oxo-acid transaminase: rocD (LDL77_14215).
2) L-Glutamate 5-semialdehyde <=> (S)-1-Pyrroline-5-carboxylate. L-Glutamate 5-semialdehyde <=> (S)-1-Pyrroline-5-carboxylate + H2O (R03314). Non-enzymatic.
3) (S)-1-Pyrroline-5-carboxylate <=> L-Proline. L-Proline + NAD+ <=> (S)-1-Pyrroline-5-carboxylate + NADH + H+ (R01248, EC 1.5.1.2). Catalysed by pyrroline-5-carboxylate reductase: proC (LDL77_06625), proC (LDL77_10835). Alternatively: L-Proline + NADP+ <=> (S)-1-Pyrroline-5-carboxylate + NADPH + H+ (R01251, EC 1.5.1.2). Catalysed by pyrroline-5-carboxylate reductase: proC.
4) L-Proline => (S)-1-Pyrroline-5-carboxylate. L-Proline + Quinone <=> (S)-1-Pyrroline-5-carboxylate + Hydroquinone (R01253, EC 1.5.5.2). Catalysed by proline dehydrogenase: LDL77_16115, LDL77_17985.

Reaction sequence 2
1) L-Glutamate => L-Glutamyl 5-phosphate. ATP + L-Glutamate <=> ADP + L-Glutamyl 5-phosphate (R00239, EC 2.7.2.11). Catalysed by glutamate 5-kinase: proB (LDL77_10830).
2) L-Glutamyl 5-phosphate => L-Glutamate 5-semialdehyde. L-Glutamate 5-semialdehyde + Orthophosphate + NADP+ <=> L-Glutamyl 5-phosphate + NADPH + H+ (R03313, EC 1.2.1.41). Catalysed by glutamate-5-semialdehyde dehydrogenase: LDL77_10825.
3) L-Glutamate 5-semialdehyde <=> (S)-1-Pyrroline-5-carboxylate. L-Glutamate 5-semialdehyde <=> (S)-1-Pyrroline-5-carboxylate + H2O (R03314). Non-enzymatic.
4) (S)-1-Pyrroline-5-carboxylate <=> L-Proline. Reaction R01251 (proC), as in step 3 of reaction sequence 1.

Reaction sequence 3 (genes listed for only part of it)
1) L-Arginine => Agmatine. L-Arginine <=> Agmatine + CO2 (R00566, EC 4.1.1.19). Catalysed by arginine decarboxylase: LDL77_00945.
2) Agmatine => Putrescine. Agmatine + H2O <=> Putrescine + Urea (R01157, EC 3.5.3.11). Catalysed by agmatinase: speB (LDL77_00940).
3) New starting compound: S-Adenosyl-L-methionine => S-Adenosylmethioninamine. Reaction R00178. No gene is listed for this step.
4) S-Adenosylmethioninamine + Putrescine => Spermidine. Reaction R01920. No gene is listed for this step.

Further reactions
* N4-Acetylaminobutanal => 4-Acetamidobutanoate. N4-Acetylaminobutanal + NAD+ + H2O <=> 4-Acetamidobutanoate + NADH + H+ (R05050, EC 1.2.1.3). Catalysed by aldehyde dehydrogenase (NAD+): LDL77_18365.
* L-Glutamate 5-semialdehyde => L-Glutamate. L-Glutamate 5-semialdehyde + NADP+ + H2O <=> L-Glutamate + NADPH + H+ (R13148, EC 1.2.1.88). Catalysed by 1-pyrroline-5-carboxylate dehydrogenase: pruA (LDL77_12870), pruA (LDL77_16120).
* 4-Guanidinobutanamide => 4-Guanidinobutanoate. 4-Guanidinobutanamide + H2O <=> 4-Guanidinobutanoate + Ammonia (R03180, EC 3.5.1.4). Catalysed by amidase: LDL77_13680.
* Agmatine => N-Carbamoylputrescine. Agmatine + H2O <=> N-Carbamoylputrescine + Ammonia (R01416, EC 3.5.3.12). Catalysed by agmatine deiminase: LDL77_18235.
* N-Carbamoylputrescine => Putrescine. N-Carbamoylputrescine + H2O <=> Putrescine + CO2 + Ammonia (R01152, EC 3.5.1.53). Catalysed by N-carbamoylputrescine amidase: LDL77_18240.
* 4-Aminobutyraldehyde => 4-Aminobutanoate. 4-Aminobutyraldehyde + NADP+ + H2O <=> 4-Aminobutanoate + NADPH + H+ (R01986, EC 1.2.1.3). Catalysed by aldehyde dehydrogenase (NAD+): LDL77_18365.
* 4-Aminobutyraldehyde => 4-Aminobutanoate. 4-Aminobutyraldehyde + NAD+ + H2O <=> 4-Aminobutanoate + NADH + H+ (R02549, EC 1.2.1.3). Catalysed by aldehyde dehydrogenase (NAD+): LDL77_18365.
* Putrescine => N-Acetylputrescine. Acetyl-CoA + Putrescine <=> CoA + N-Acetylputrescine (R01154, EC 2.3.1.57). Catalysed by diamine N-acetyltransferase: LDL77_00030.
* N1-(3-Aminopropyl)agmatine => Urea + Spermidine. N1-(3-Aminopropyl)agmatine + H2O <=> Spermidine + Urea (R10347, EC 3.5.3.24). Catalysed by N1-aminopropylagmatine ureohydrolase: speB.
* Creatinine <=> Creatine. Creatinine + H2O <=> Creatine (R01884, EC 3.5.2.10). Catalysed by creatinine amidohydrolase: LDL77_12865.
* L-Glutamate 5-semialdehyde => L-Glutamate. L-Glutamate 5-semialdehyde + NAD+ + H2O <=> L-Glutamate + NADH + H+ (R00245, EC 1.2.1.88). Catalysed by 1-pyrroline-5-carboxylate dehydrogenase: pruA.
* (S)-1-Pyrroline-5-carboxylate => L-Glutamate. (S)-1-Pyrroline-5-carboxylate + NAD+ + 2 H2O <=> L-Glutamate + NADH + H+ (R00707, EC 1.2.1.88). Catalysed by 1-pyrroline-5-carboxylate dehydrogenase: pruA.
* L-1-Pyrroline-3-hydroxy-5-carboxylate => Hydroxyproline. Hydroxyproline + NAD+ <=> L-1-Pyrroline-3-hydroxy-5-carboxylate + NADH + H+ (R03291, EC 1.5.1.2). Catalysed by pyrroline-5-carboxylate reductase: proC.
* L-1-Pyrroline-3-hydroxy-5-carboxylate => Hydroxyproline. Hydroxyproline + NADP+ <=> L-1-Pyrroline-3-hydroxy-5-carboxylate + NADPH + H+ (R03293, EC 1.5.1.2). Catalysed by pyrroline-5-carboxylate reductase: proC.
* L-4-Hydroxyglutamate semialdehyde => L-erythro-4-Hydroxyglutamate. L-erythro-4-Hydroxyglutamate + NADH + H+ <=> L-4-Hydroxyglutamate semialdehyde + NAD+ + H2O (R05051, EC 1.2.1.88). Catalysed by 1-pyrroline-5-carboxylate dehydrogenase: pruA.
* L-erythro-4-Hydroxyglutamate => (4R)-4-Hydroxy-2-oxoglutarate. L-erythro-4-Hydroxyglutamate + 2-Oxoglutarate <=> (4R)-4-Hydroxy-2-oxoglutarate + L-Glutamate (R05052, EC 2.6.1.1). Catalysed by aspartate aminotransferase: LDL77_12840, LDL77_13135.
* L-erythro-4-Hydroxyglutamate => (4R)-4-Hydroxy-2-oxoglutarate. D-Aspartate + (4R)-4-Hydroxy-2-oxoglutarate <=> Oxaloacetate + L-erythro-4-Hydroxyglutamate (R05053, EC 2.6.1.21). Catalysed by D-alanine transaminase: LDL77_16865.
* L-1-Pyrroline-3-hydroxy-5-carboxylate => L-erythro-4-Hydroxyglutamate. L-1-Pyrroline-3-hydroxy-5-carboxylate + NAD+ + 2 H2O <=> L-erythro-4-Hydroxyglutamate + NADH + H+ (R04444, EC 1.2.1.88). Catalysed by 1-pyrroline-5-carboxylate dehydrogenase: pruA.
* L-1-Pyrroline-3-hydroxy-5-carboxylate => L-erythro-4-Hydroxyglutamate. L-1-Pyrroline-3-hydroxy-5-carboxylate + NADP+ + 2 H2O <=> L-erythro-4-Hydroxyglutamate + NADPH + H+ (R04445, EC 1.2.1.88). Catalysed by 1-pyrroline-5-carboxylate dehydrogenase: pruA.

This pathway is Arginine and proline metabolism - Flagellimonas marinaquae.
KEGG pathway maqi00330
Class: Metabolism > Amino acid metabolism

Modules complete in this genome
* Proline biosynthesis, glutamate => proline (M00015)
* Proline degradation, proline => glutamate (M00970)
* Proline metabolism (M00972)
